Malonyl-CoA biosynthesis in Lactonifactor longoviformis DSM 17459

Class: Lipid metabolism. Proteins placed by automatic annotation (unreviewed entries).

Sub-pathway: malonyl-CoA from acetyl-CoA
Step 1 of 1: biotin carboxylase (EC 6.3.4.14). Genes: SAMN02745158_01266 (A0A1M4VK14)
  N(6)-biotinyl-L-lysyl-[protein] + hydrogencarbonate + ATP = N(6)-carboxybiotinyl-L-lysyl-[protein] + ADP + phosphate + H(+) [RHEA:13501]
Step 1 of 1: acetyl-CoA carboxytransferase (EC 2.1.3.15). Genes: accD (SAMN02745158_01265, A0A1M4VJU9)
  N(6)-carboxybiotinyl-L-lysyl-[protein] + acetyl-CoA = N(6)-biotinyl-L-lysyl-[protein] + malonyl-CoA [RHEA:54728]
